Arginine and proline metabolism in Granulicatella balaenopterae DSM 15827
Subsystem of EMBL GEMs Granulicatella balaenopterae DSM 15827, a genome-scale metabolic model of Granulicatella balaenopterae DSM 15827. It holds 7 reactions and 2 genes.
The model file names no subsystems; reactions are grouped by the subsystem or pathway that their identifiers have in BiGG, VMH, KEGG or MetaCyc, so a group may be only a fragment of its pathway.

reaction | equation | compartment | EC | gene rule | PMID
Acetylornithine deacetylase | N2-Acetyl-L-ornithine + H2O => Acetate + Ornithine | cytosol | 3.5.1.16 | WP_089746741.1 | -
Ornithine carbamoyltransferase | Carbamoyl phosphate + Ornithine <=> L-Citrulline + H+ + Phosphate | cytosol | 2.1.3.3 | WP_089746848.1 | -
Acetylornithine transaminase | N2-Acetyl-L-ornithine + 2-Oxoglutarate <=> N-Acetyl-L-glutamate 5-semialdehyde + L-Glutamate | cytosol | 2.6.1.11 | - | -
N-acetylornithine deacetylase | N-Acetyl-L-glutamate 5-semialdehyde + H2O => Acetate + L-Glutamate 5-semialdehyde | cytosol | - | WP_089746741.1 | -
L-glutamate 5-semialdehyde dehydratase (spontaneous) | L-Glutamate 5-semialdehyde => 1-Pyrroline-5-carboxylate + H+ + H2O | cytosol | - | none (spontaneous) | -
Pyrroline-5-carboxylate reductase(nadh) | 1-Pyrroline-5-carboxylate + 2 H+ + NADH => NAD+ + L-Proline | cytosol | 1.5.99.8 | - | -
N-acetylglutamate synthase | Acetyl-CoA + L-Glutamate => N-Acetyl-L-glutamate + CoA + H+ | cytosol | 2.3.1.1 | - | -

Genes: WP_089746741.1, WP_089746848.1